Organism: Saccharopolyspora elongata. Proteins placed by automatic annotation (unreviewed entries).

Sub-pathway: 2-oxobutanoate from L-threonine
Step 1 of 1: threonine ammonia-lyase (EC 4.3.1.19). Genes: ilvA (E1288_30750, A0A4R4YDU8)
  L-threonine = 2-oxobutanoate + NH4(+) [RHEA:22108]

Sub-pathway: 2-oxobutanoate from pyruvate
Step 1 of 3: (R)-citramalate synthase (EC 2.3.3.21). Genes: E1288_13060 (A0A4V6PDZ9)
  pyruvate + acetyl-CoA + H2O = (3R)-citramalate + CoA + H(+) [RHEA:19045]

Sub-pathway: L-isoleucine from 2-oxobutanoate
Step 1 of 4: acetolactate synthase (EC 2.2.1.6). Genes: E1288_35540 (A0A4R4Y9G0), ilvN (E1288_13025, A0A4R4Z3A2), E1288_13020 (A0A4R4Z4N1)
  2 pyruvate + H(+) = (2S)-2-acetolactate + CO2 [RHEA:25249]
Step 2 of 4: ketol-acid reductoisomerase (NADP(+)) (EC 1.1.1.86); ketol-acid reductoisomerase [NAD(P)(+)] (EC 1.1.1.383). Genes: ilvC (E1288_13030, A0A4R4Z1Q5)
  (2R)-2,3-dihydroxy-3-methylbutanoate + NADP(+) = (2S)-2-acetolactate + NADPH + H(+) [RHEA:22068]
  (2R,3R)-2,3-dihydroxy-3-methylpentanoate + NADP(+) = (S)-2-ethyl-2-hydroxy-3-oxobutanoate + NADPH + H(+) [RHEA:13493]
Step 3 of 4: dihydroxy-acid dehydratase (EC 4.2.1.9). Genes: ilvD (E1288_13010, A0A4R4Z1U0)
  (2R)-2,3-dihydroxy-3-methylbutanoate = 3-methyl-2-oxobutanoate + H2O [RHEA:24809]
  (2R,3R)-2,3-dihydroxy-3-methylpentanoate = (S)-3-methyl-2-oxopentanoate + H2O [RHEA:27694]
Step 3 of 4: dihydroxy-acid dehydratase (EC 4.2.1.9). Genes: ilvD (E1288_40865, A0A4R4Y0N5)
  (2R,3R)-2,3-dihydroxy-3-methylpentanoate = (S)-3-methyl-2-oxopentanoate + H2O [RHEA:27694]
  (2R)-2,3-dihydroxy-3-methylbutanoate = 3-methyl-2-oxobutanoate + H2O [RHEA:24809]
Step 4 of 4: branched-chain-amino-acid transaminase (EC 2.6.1.42). Genes: ilvE (E1288_41785, A0A4R4XYI4), E1288_07720 (A0A4V2YNF0)
  L-isoleucine + 2-oxoglutarate = (S)-3-methyl-2-oxopentanoate + L-glutamate [RHEA:24801]
  L-valine + 2-oxoglutarate = 3-methyl-2-oxobutanoate + L-glutamate [RHEA:24813]
  L-leucine + 2-oxoglutarate = 4-methyl-2-oxopentanoate + L-glutamate [RHEA:18321]

Not placed at a step:
Other members. Genes: E1288_41150 (A0A4R4Y0P1)

Pathway: L-isoleucine biosynthesis (amino-acid biosynthesis) in Saccharopolyspora elongata.
